A KEGG organism pathway
Organism: Phaeodactylum tricornutum (Eukaryotes > Protists > Stramenopiles > Diatoms)
Projected from a reference pathway through KEGG orthologs, so not all of it need apply to this organism.

## Reaction sequence 1
Step 1: Acetyl-[acyl-carrier protein] + Malonyl-[acyl-carrier protein] => Acetoacetyl-[acp]. Acetyl-[acyl-carrier protein] + Malonyl-[acyl-carrier protein] <=> Acetoacetyl-[acp] + CO2 + Acyl-carrier protein (R04355, EC 2.3.1.179). Catalysed by 3-oxoacyl-[acyl-carrier-protein] synthase II: FABFb (PHATRDRAFT_18940), FABFa (PHATRDRAFT_37367).
Step 2: Acetoacetyl-[acp] <=> (3R)-3-Hydroxybutanoyl-[acyl-carrier protein]. (3R)-3-Hydroxybutanoyl-[acyl-carrier protein] + NADP+ <=> Acetoacetyl-[acp] + NADPH + H+ (R04533, EC 1.1.1.100). Catalysed by 3-oxoacyl-[acyl-carrier protein] reductase: FABG (PHATRDRAFT_13073).
Step 3: (3R)-3-Hydroxybutanoyl-[acyl-carrier protein] <=> But-2-enoyl-[acyl-carrier protein]. (3R)-3-Hydroxybutanoyl-[acyl-carrier protein] <=> But-2-enoyl-[acyl-carrier protein] + H2O (R04428, EC 4.2.1.59). Catalysed by 3-hydroxyacyl-[acyl-carrier-protein] dehydratase: FABZ_2 (PHATRDRAFT_55157), FABZ (PHATRDRAFT_bd1143).
Step 4: But-2-enoyl-[acyl-carrier protein] <=> Butyryl-[acp]. Butyryl-[acp] + NAD+ <=> But-2-enoyl-[acyl-carrier protein] + NADH + H+ (R04429, EC 1.3.1.9). Catalysed by enoyl-[acyl-carrier protein] reductase I: FABI (PHATRDRAFT_10068). Alternatively: Butyryl-[acp] + NADP+ <=> But-2-enoyl-[acyl-carrier protein] + NADPH + H+ (R04430, EC 1.3.1.10, 1.3.1.-). Catalysed by enoyl-[acyl-carrier protein] reductase I: FABI; mitochondrial enoyl-[acyl-carrier protein] reductase / trans-2-enoyl-CoA reductase: PHATR_10497.
Step 5: Butyryl-[acp] + Malonyl-[acyl-carrier protein] => 3-Oxohexanoyl-[acp]. Butyryl-[acp] + Malonyl-[acyl-carrier protein] <=> 3-Oxohexanoyl-[acp] + CO2 + Acyl-carrier protein (R04952, EC 2.3.1.179). Catalysed by 3-oxoacyl-[acyl-carrier-protein] synthase II: FABFb, FABFa.
Step 6: 3-Oxohexanoyl-[acp] <=> (3R)-3-Hydroxyhexanoyl-[acyl-carrier protein]. (3R)-3-Hydroxyhexanoyl-[acyl-carrier protein] + NADP+ <=> 3-Oxohexanoyl-[acp] + NADPH + H+ (R04953, EC 1.1.1.100). Catalysed by 3-oxoacyl-[acyl-carrier protein] reductase: FABG.
Step 7: (3R)-3-Hydroxyhexanoyl-[acyl-carrier protein] <=> trans-Hex-2-enoyl-[acp]. (3R)-3-Hydroxyhexanoyl-[acyl-carrier protein] <=> trans-Hex-2-enoyl-[acp] + H2O (R04954, EC 4.2.1.59). Catalysed by 3-hydroxyacyl-[acyl-carrier-protein] dehydratase: FABZ_2, FABZ.
Step 8: trans-Hex-2-enoyl-[acp] <=> Hexanoyl-[acp]. Hexanoyl-[acp] + NAD+ <=> trans-Hex-2-enoyl-[acp] + NADH + H+ (R04955, EC 1.3.1.9). Catalysed by enoyl-[acyl-carrier protein] reductase I: FABI. Alternatively: Hexanoyl-[acp] + NADP+ <=> trans-Hex-2-enoyl-[acp] + NADPH + H+ (R04956, EC 1.3.1.10, 1.3.1.-). Catalysed by enoyl-[acyl-carrier protein] reductase I: FABI; mitochondrial enoyl-[acyl-carrier protein] reductase / trans-2-enoyl-CoA reductase: PHATR_10497.
Step 9: Hexanoyl-[acp] + Malonyl-[acyl-carrier protein] => 3-Oxooctanoyl-[acp]. Hexanoyl-[acp] + Malonyl-[acyl-carrier protein] <=> 3-Oxooctanoyl-[acp] + CO2 + Acyl-carrier protein (R04957, EC 2.3.1.179). Catalysed by 3-oxoacyl-[acyl-carrier-protein] synthase II: FABFb, FABFa.
Step 10: 3-Oxooctanoyl-[acp] <=> (3R)-3-Hydroxyoctanoyl-[acyl-carrier protein]. (3R)-3-Hydroxyoctanoyl-[acyl-carrier protein] + NADP+ <=> 3-Oxooctanoyl-[acp] + NADPH + H+ (R04536, EC 1.1.1.100). Catalysed by 3-oxoacyl-[acyl-carrier protein] reductase: FABG.
Step 11: (3R)-3-Hydroxyoctanoyl-[acyl-carrier protein] <=> trans-Oct-2-enoyl-[acp]. (3R)-3-Hydroxyoctanoyl-[acyl-carrier protein] <=> trans-Oct-2-enoyl-[acp] + H2O (R04537, EC 4.2.1.59). Catalysed by 3-hydroxyacyl-[acyl-carrier-protein] dehydratase: FABZ_2, FABZ.
Step 12: trans-Oct-2-enoyl-[acp] <=> Octanoyl-[acp]. Octanoyl-[acp] + NAD+ <=> trans-Oct-2-enoyl-[acp] + NADH + H+ (R04958, EC 1.3.1.9). Catalysed by enoyl-[acyl-carrier protein] reductase I: FABI. Alternatively: Octanoyl-[acp] + NADP+ <=> trans-Oct-2-enoyl-[acp] + NADPH + H+ (R04959, EC 1.3.1.10, 1.3.1.-). Catalysed by enoyl-[acyl-carrier protein] reductase I: FABI; mitochondrial enoyl-[acyl-carrier protein] reductase / trans-2-enoyl-CoA reductase: PHATR_10497.
Step 13: Octanoyl-[acp] + Malonyl-[acyl-carrier protein] => 3-Oxodecanoyl-[acp]. Octanoyl-[acp] + Malonyl-[acyl-carrier protein] <=> 3-Oxodecanoyl-[acp] + CO2 + Acyl-carrier protein (R04960, EC 2.3.1.179). Catalysed by 3-oxoacyl-[acyl-carrier-protein] synthase II: FABFb, FABFa.
Step 14: 3-Oxodecanoyl-[acp] <=> (3R)-3-Hydroxydecanoyl-[acyl-carrier protein]. (3R)-3-Hydroxydecanoyl-[acyl-carrier protein] + NADP+ <=> 3-Oxodecanoyl-[acp] + NADPH (R04534, EC 1.1.1.100). Catalysed by 3-oxoacyl-[acyl-carrier protein] reductase: FABG.
Step 15: (3R)-3-Hydroxydecanoyl-[acyl-carrier protein] <=> trans-Dec-2-enoyl-[acp]. (3R)-3-Hydroxydecanoyl-[acyl-carrier protein] <=> trans-Dec-2-enoyl-[acp] + H2O (R04535, EC 4.2.1.59). Catalysed by 3-hydroxyacyl-[acyl-carrier-protein] dehydratase: FABZ_2, FABZ.
Step 16: trans-Dec-2-enoyl-[acp] <=> Decanoyl-[acp]. Decanoyl-[acp] + NAD+ <=> trans-Dec-2-enoyl-[acp] + NADH + H+ (R04961, EC 1.3.1.9). Catalysed by enoyl-[acyl-carrier protein] reductase I: FABI. Alternatively: Decanoyl-[acp] + NADP+ <=> trans-Dec-2-enoyl-[acp] + NADPH + H+ (R04962, EC 1.3.1.10, 1.3.1.-). Catalysed by enoyl-[acyl-carrier protein] reductase I: FABI; mitochondrial enoyl-[acyl-carrier protein] reductase / trans-2-enoyl-CoA reductase: PHATR_10497.
Step 17: Decanoyl-[acp] + Malonyl-[acyl-carrier protein] => 3-Oxododecanoyl-[acp]. Decanoyl-[acp] + Malonyl-[acyl-carrier protein] <=> 3-Oxododecanoyl-[acp] + CO2 + Acyl-carrier protein (R04963, EC 2.3.1.179). Catalysed by 3-oxoacyl-[acyl-carrier-protein] synthase II: FABFb, FABFa.
Step 18: 3-Oxododecanoyl-[acp] <=> (3R)-3-Hydroxydodecanoyl-[acyl-carrier protein]. (3R)-3-Hydroxydodecanoyl-[acyl-carrier protein] + NADP+ <=> 3-Oxododecanoyl-[acp] + NADPH + H+ (R04964, EC 1.1.1.100). Catalysed by 3-oxoacyl-[acyl-carrier protein] reductase: FABG.
Step 19: (3R)-3-Hydroxydodecanoyl-[acyl-carrier protein] <=> trans-Dodec-2-enoyl-[acp]. (3R)-3-Hydroxydodecanoyl-[acyl-carrier protein] <=> trans-Dodec-2-enoyl-[acp] + H2O (R04965, EC 4.2.1.59). Catalysed by 3-hydroxyacyl-[acyl-carrier-protein] dehydratase: FABZ_2, FABZ.
Step 20: trans-Dodec-2-enoyl-[acp] <=> Dodecanoyl-[acyl-carrier protein]. Dodecanoyl-[acyl-carrier protein] + NAD+ <=> trans-Dodec-2-enoyl-[acp] + NADH + H+ (R04724, EC 1.3.1.9). Catalysed by enoyl-[acyl-carrier protein] reductase I: FABI. Alternatively: Dodecanoyl-[acyl-carrier protein] + NADP+ <=> trans-Dodec-2-enoyl-[acp] + NADPH + H+ (R04725, EC 1.3.1.10, 1.3.1.-). Catalysed by enoyl-[acyl-carrier protein] reductase I: FABI; mitochondrial enoyl-[acyl-carrier protein] reductase / trans-2-enoyl-CoA reductase: PHATR_10497.
Step 21: Dodecanoyl-[acyl-carrier protein] + Malonyl-[acyl-carrier protein] => 3-Oxotetradecanoyl-[acp]. Dodecanoyl-[acyl-carrier protein] + Malonyl-[acyl-carrier protein] <=> 3-Oxotetradecanoyl-[acp] + CO2 + Acyl-carrier protein (R04726, EC 2.3.1.179). Catalysed by 3-oxoacyl-[acyl-carrier-protein] synthase II: FABFb, FABFa.
Step 22: 3-Oxotetradecanoyl-[acp] <=> (3R)-3-Hydroxytetradecanoyl-[acyl-carrier protein]. (3R)-3-Hydroxytetradecanoyl-[acyl-carrier protein] + NADP+ <=> 3-Oxotetradecanoyl-[acp] + NADPH + H+ (R04566, EC 1.1.1.100). Catalysed by 3-oxoacyl-[acyl-carrier protein] reductase: FABG.
Step 23: (3R)-3-Hydroxytetradecanoyl-[acyl-carrier protein] <=> trans-Tetradec-2-enoyl-[acp]. (3R)-3-Hydroxytetradecanoyl-[acyl-carrier protein] <=> trans-Tetradec-2-enoyl-[acp] + H2O (R04568, EC 4.2.1.59). Catalysed by 3-hydroxyacyl-[acyl-carrier-protein] dehydratase: FABZ_2, FABZ.
Step 24: trans-Tetradec-2-enoyl-[acp] <=> Tetradecanoyl-[acp]. Tetradecanoyl-[acp] + NAD+ <=> trans-Tetradec-2-enoyl-[acp] + NADH + H+ (R04966, EC 1.3.1.9). Catalysed by enoyl-[acyl-carrier protein] reductase I: FABI. Alternatively: Tetradecanoyl-[acp] + NADP+ <=> trans-Tetradec-2-enoyl-[acp] + NADPH + H+ (R04967, EC 1.3.1.10, 1.3.1.-). Catalysed by enoyl-[acyl-carrier protein] reductase I: FABI; mitochondrial enoyl-[acyl-carrier protein] reductase / trans-2-enoyl-CoA reductase: PHATR_10497.
Step 25: Tetradecanoyl-[acp] + Malonyl-[acyl-carrier protein] => 3-Oxohexadecanoyl-[acp]. Tetradecanoyl-[acp] + Malonyl-[acyl-carrier protein] <=> 3-Oxohexadecanoyl-[acp] + CO2 + Acyl-carrier protein (R04968, EC 2.3.1.179). Catalysed by 3-oxoacyl-[acyl-carrier-protein] synthase II: FABFb, FABFa.
Step 26: 3-Oxohexadecanoyl-[acp] <=> (3R)-3-Hydroxypalmitoyl-[acyl-carrier protein]. (3R)-3-Hydroxypalmitoyl-[acyl-carrier protein] + NADP+ <=> 3-Oxohexadecanoyl-[acp] + NADPH + H+ (R04543, EC 1.1.1.100). Catalysed by 3-oxoacyl-[acyl-carrier protein] reductase: FABG.
Step 27: (3R)-3-Hydroxypalmitoyl-[acyl-carrier protein] <=> trans-Hexadec-2-enoyl-[acp]. (3R)-3-Hydroxypalmitoyl-[acyl-carrier protein] <=> trans-Hexadec-2-enoyl-[acp] + H2O (R04544, EC 4.2.1.59). Catalysed by 3-hydroxyacyl-[acyl-carrier-protein] dehydratase: FABZ_2, FABZ.
Step 28: trans-Hexadec-2-enoyl-[acp] <=> Hexadecanoyl-[acp]. Hexadecanoyl-[acp] + NAD+ <=> trans-Hexadec-2-enoyl-[acp] + NADH + H+ (R04969, EC 1.3.1.9). Catalysed by enoyl-[acyl-carrier protein] reductase I: FABI. Alternatively: Hexadecanoyl-[acp] + NADP+ <=> trans-Hexadec-2-enoyl-[acp] + NADPH + H+ (R04970, EC 1.3.1.10, 1.3.1.-). Catalysed by enoyl-[acyl-carrier protein] reductase I: FABI; mitochondrial enoyl-[acyl-carrier protein] reductase / trans-2-enoyl-CoA reductase: PHATR_10497.

## Reaction sequence 2 (genes listed for only part of it)
Step 1: Acetyl-CoA <=> Malonyl-CoA. ATP + Acetyl-CoA + HCO3- <=> ADP + Orthophosphate + Malonyl-CoA (R00742, EC 6.4.1.2). Catalysed by acetyl-CoA carboxylase / biotin carboxylase 1: ACC1 (PHATRDRAFT_54926), ACC2 (PHATRDRAFT_55209).
Step 2: Malonyl-CoA => Malonyl-[acyl-carrier protein]. Malonyl-CoA + Acyl-carrier protein <=> CoA + Malonyl-[acyl-carrier protein] (R01626, EC 2.3.1.39). Catalysed by [acyl-carrier-protein] S-malonyltransferase: FABD (PHATRDRAFT_37652).
Step 3: From the substrate of step 1: Acetyl-CoA => Acetyl-[acyl-carrier protein]. Reaction R01624. No gene is listed for this step.
Step 4: Acetyl-[acyl-carrier protein] + Malonyl-[acyl-carrier protein] => Acetoacetyl-[acp]. Reaction R04355 (FABFb, FABFa), as in step 1 of reaction sequence 1.

## Further reactions
* Hexadecanoic acid => Palmitoyl-CoA. ATP + Hexadecanoic acid + CoA <=> AMP + Palmitoyl-CoA + Diphosphate (R01280, EC 6.2.1.3). Catalysed by long-chain-fatty-acid---CoA ligase: PHATRDRAFT_12420, ACL1 (PHATRDRAFT_17720), ACS1 (PHATRDRAFT_20143); long-chain-fatty-acid---CoA ligase: ACS4 (PHATRDRAFT_45510).
* Acyl-[acyl-carrier protein] + Malonyl-[acyl-carrier protein] => 3-Oxoacyl-[acyl-carrier protein]. Acyl-[acyl-carrier protein] + Malonyl-[acyl-carrier protein] <=> 3-Oxoacyl-[acyl-carrier protein] + CO2 + Acyl-carrier protein (R02768, EC 2.3.1.179). Catalysed by 3-oxoacyl-[acyl-carrier-protein] synthase II: FABFb, FABFa.
* 3-Oxoacyl-[acyl-carrier protein] <=> (3R)-3-Hydroxyacyl-[acyl-carrier protein]. (3R)-3-Hydroxyacyl-[acyl-carrier protein] + NADP+ <=> 3-Oxoacyl-[acyl-carrier protein] + NADPH + H+ (R02767, EC 1.1.1.100). Catalysed by 3-oxoacyl-[acyl-carrier protein] reductase: FABG.
* (3R)-3-Hydroxyacyl-[acyl-carrier protein] <=> trans-2,3-Dehydroacyl-[acyl-carrier protein]. (3R)-3-Hydroxyacyl-[acyl-carrier protein] <=> trans-2,3-Dehydroacyl-[acyl-carrier protein] + H2O (R10208, EC 4.2.1.59). Catalysed by 3-hydroxyacyl-[acyl-carrier-protein] dehydratase: FABZ_2, FABZ.
* trans-2,3-Dehydroacyl-[acyl-carrier protein] <=> Acyl-[acyl-carrier protein]. Acyl-[acyl-carrier protein] + NAD+ <=> trans-2,3-Dehydroacyl-[acyl-carrier protein] + NADH + H+ (R01403, EC 1.3.1.9). Catalysed by enoyl-[acyl-carrier protein] reductase I: FABI.
* trans-2,3-Dehydroacyl-[acyl-carrier protein] <=> Acyl-[acyl-carrier protein]. Acyl-[acyl-carrier protein] + NADP+ <=> trans-2,3-Dehydroacyl-[acyl-carrier protein] + NADPH + H+ (R01404, EC 1.3.1.10, 1.3.1.-). Catalysed by enoyl-[acyl-carrier protein] reductase I: FABI; mitochondrial enoyl-[acyl-carrier protein] reductase / trans-2-enoyl-CoA reductase: PHATR_10497.
* Hexadecanoyl-[acp] + Malonyl-[acyl-carrier protein] => 3-Oxostearoyl-[acp]. Hexadecanoyl-[acp] + Malonyl-[acyl-carrier protein] <=> 3-Oxostearoyl-[acp] + Acyl-carrier protein + CO2 (R07762, EC 2.3.1.179). Catalysed by 3-oxoacyl-[acyl-carrier-protein] synthase II: FABFb, FABFa.
* 3-Oxostearoyl-[acp] <=> (3R)-3-Hydroxyoctadecanoyl-[acyl-carrier protein]. 3-Oxostearoyl-[acp] + NADPH + H+ <=> (3R)-3-Hydroxyoctadecanoyl-[acyl-carrier protein] + NADP+ (R07763, EC 1.1.1.100). Catalysed by 3-oxoacyl-[acyl-carrier protein] reductase: FABG.
* (3R)-3-Hydroxyoctadecanoyl-[acyl-carrier protein] <=> (2E)-Octadecenoyl-[acp]. (3R)-3-Hydroxyoctadecanoyl-[acyl-carrier protein] <=> (2E)-Octadecenoyl-[acp] + H2O (R07764, EC 2.3.1.-, 4.2.1.-). Catalysed by 3-hydroxyacyl-[acyl-carrier-protein] dehydratase: FABZ_2, FABZ.
* (2E)-Octadecenoyl-[acp] <=> Octadecanoyl-[acyl-carrier protein]. (2E)-Octadecenoyl-[acp] + NADH + H+ <=> Octadecanoyl-[acyl-carrier protein] + NAD+ (R07765, EC 1.3.1.9). Catalysed by enoyl-[acyl-carrier protein] reductase I: FABI.
* Octadecanoyl-[acyl-carrier protein] => Oleoyl-[acyl-carrier protein]. Octadecanoyl-[acyl-carrier protein] + 2 Reduced ferredoxin + Oxygen + 2 H+ <=> Oleoyl-[acyl-carrier protein] + 2 Oxidized ferredoxin + 2 H2O (R03370, EC 1.14.19.2). Catalysed by acyl-[acyl-carrier protein] desaturase: PHATRDRAFT_9316.
* Hexadecanoyl-[acp] => Hexadecenoyl-[acyl-carrier protein]. Hexadecanoyl-[acp] + 2 Reduced ferredoxin + Oxygen + 2 H+ <=> Hexadecenoyl-[acyl-carrier protein] + 2 Oxidized ferredoxin + 2 H2O (R08161, EC 1.14.19.2). Catalysed by acyl-[acyl-carrier protein] desaturase: PHATRDRAFT_9316.
* Long-chain fatty acid => Long-chain acyl-CoA. ATP + Long-chain fatty acid + CoA <=> AMP + Diphosphate + Long-chain acyl-CoA (R00390, EC 6.2.1.3). Catalysed by long-chain-fatty-acid---CoA ligase: PHATRDRAFT_12420, ACL1, ACS1; long-chain-fatty-acid---CoA ligase: ACS4.

## Other genes on the map
* ACPZ (PHATRDRAFT_31440): acyl carrier protein [K03955]

The pathway described above: Fatty acid biosynthesis - Phaeodactylum tricornutum
KEGG pathway pti00061
Class: Metabolism > Lipid metabolism

## Modules complete in this genome
* beta-Oxidation, acyl-CoA synthesis (M00086)
* Fatty acid biosynthesis, elongation (M00083)
